A KEGG organism pathway
Organism: Haloferax mediterranei (Prokaryotes > Archaea > Methanobacteriota > Haloferax)
Derived from the reference map by orthology, which does not show that the pathway is active here.

## Reaction sequence 1
Step 1: 5-Amino-6-(1-D-ribitylamino)uracil => 5-Amino-5-(4-hydroxybenzyl)-6-(D-ribitylimino)-5,6-dihydrouracil. 5-Amino-6-(1-D-ribitylamino)uracil + L-Tyrosine + S-Adenosyl-L-methionine <=> 5-Amino-5-(4-hydroxybenzyl)-6-(D-ribitylimino)-5,6-dihydrouracil + Iminoglycine + L-Methionine + 5'-Deoxyadenosine (R12161, EC 2.5.1.147). Catalysed by 5-amino-6-(D-ribitylamino)uracil---L-tyrosine 4-hydroxyphenyl transferase: thiH (HFX_2254).
Step 2: 5-Amino-5-(4-hydroxybenzyl)-6-(D-ribitylimino)-5,6-dihydrouracil => 7,8-Didemethyl-8-hydroxy-5-deazariboflavin. 5-Amino-5-(4-hydroxybenzyl)-6-(D-ribitylimino)-5,6-dihydrouracil + S-Adenosyl-L-methionine <=> 7,8-Didemethyl-8-hydroxy-5-deazariboflavin + Ammonia + L-Methionine + 5'-Deoxyadenosine (R12162, EC 4.3.1.32). Catalysed by 7,8-didemethyl-8-hydroxy-5-deazariboflavin synthase: thiH (HFX_2258).
Step 3: New starting compound: (2S)-2-Phospholactate => (2S)-Lactyl-2-diphospho-5'-guanosine. (2S)-2-Phospholactate + GTP <=> (2S)-Lactyl-2-diphospho-5'-guanosine + Diphosphate (R09397, EC 2.7.7.68). Catalysed by 2-phospho-L-lactate/phosphoenolpyruvate guanylyltransferase: HFX_2259.
Step 4: (2S)-Lactyl-2-diphospho-5'-guanosine + 7,8-Didemethyl-8-hydroxy-5-deazariboflavin => Coenzyme F420-0. 7,8-Didemethyl-8-hydroxy-5-deazariboflavin + (2S)-Lactyl-2-diphospho-5'-guanosine <=> Coenzyme F420-0 + GMP (R09398, EC 2.7.8.28). Catalysed by LPPG:FO 2-phospho-L-lactate transferase: HFX_2485.
Step 5: Coenzyme F420-0 => Coenzyme F420-1. Coenzyme F420-0 + GTP + L-Glutamate <=> Coenzyme F420-1 + GDP + Orthophosphate (R09399, EC 6.3.2.31). Catalysed by coenzyme F420-0:L-glutamate ligase / coenzyme F420-1:gamma-L-glutamate ligase: cofE (HFX_2029).
Step 6: Coenzyme F420-1 => Coenzyme F420. Coenzyme F420-1 + GTP + L-Glutamate <=> Coenzyme F420 + GDP + Orthophosphate (R09400, EC 6.3.2.34). Catalysed by coenzyme F420-0:L-glutamate ligase / coenzyme F420-1:gamma-L-glutamate ligase: cofE.

## Reaction sequence 2 (genes listed for only part of it)
Step 1: Glycine => L-Serine. 5,10-Methylenetetrahydrofolate + Glycine + H2O <=> Tetrahydrofolate + L-Serine (R00945, EC 2.1.2.1). Catalysed by glycine hydroxymethyltransferase: glyA (HFX_2854).
Step 2: L-Serine => Hydroxypyruvate. L-Serine + Glyoxylate <=> Hydroxypyruvate + Glycine (R00588, EC 2.6.1.45). Catalysed by alanine-glyoxylate transaminase / serine-glyoxylate transaminase / serine-pyruvate transaminase: HFX_2689.
Step 3: Hydroxypyruvate => D-Glycerate. Reaction R01388. No gene is listed for this step.
Step 4: D-Glycerate => 2-Phospho-D-glycerate. D-Glycerate + ATP <=> 2-Phospho-D-glycerate + ADP (R08572, EC 2.7.1.165). Catalysed by glycerate 2-kinase: gckA (HFX_1615).
Step 5: 2-Phospho-D-glycerate <=> Phosphoenolpyruvate. 2-Phospho-D-glycerate <=> Phosphoenolpyruvate + H2O (R00658, EC 4.2.1.11). Catalysed by enolase 1/2/3: eno (HFX_2784).
Step 6: Phosphoenolpyruvate => Oxaloacetate. Orthophosphate + Oxaloacetate <=> H2O + Phosphoenolpyruvate + CO2 (R00345, EC 4.1.1.31). Catalysed by phosphoenolpyruvate carboxylase: pepC (HFX_2637).
Step 7: Oxaloacetate => (S)-Malate. (S)-Malate + NAD+ <=> Oxaloacetate + NADH + H+ (R00342, EC 1.1.1.37). Catalysed by malate dehydrogenase: mdhA (HFX_3026).
Step 8: (S)-Malate => L-Malyl-CoA. Reaction R01256. No gene is listed for this step.
Step 9: L-Malyl-CoA => Glyoxylate. Reaction R00473. No gene is listed for this step.
Step 10: Glyoxylate => Glycine. Reaction R00588 (HFX_2689), as in step 2 of reaction sequence 2.

## Reaction sequence 3 (genes listed for only part of it)
Step 1: 3-Phospho-D-glycerate => 3-Phosphonooxypyruvate. 3-Phospho-D-glycerate + NAD+ <=> 3-Phosphonooxypyruvate + NADH + H+ (R01513, EC 1.1.1.95). Catalysed by D-3-phosphoglycerate dehydrogenase / 2-oxoglutarate reductase: serA (HFX_0519), serA (HFX_2960).
Step 2: 3-Phosphonooxypyruvate => O-Phospho-L-serine. Reaction R04173. No gene is listed for this step.
Step 3: O-Phospho-L-serine => L-Serine. O-Phospho-L-serine + H2O <=> L-Serine + Orthophosphate (R00582, EC 3.1.3.3). Catalysed by phosphoserine phosphatase: serB (HFX_2957), serB (HFX_6017).

## Reaction sequence 4 (genes listed for only part of it)
Step 1: Formaldehyde => Glycerone. Reaction R01440. No gene is listed for this step.
Step 2: Glycerone => Glycerone phosphate. Reaction R01011. No gene is listed for this step.
Step 3: Glycerone phosphate <=> D-Fructose 1,6-bisphosphate. D-Fructose 1,6-bisphosphate <=> Glycerone phosphate + D-Glyceraldehyde 3-phosphate (R01068, EC 4.1.2.13). Catalysed by fructose-bisphosphate aldolase, class II: fba (HFX_1558); fructose-bisphosphate aldolase / 2-amino-3,7-dideoxy-D-threo-hept-6-ulosonate synthase: fbaB (HFX_0749).
Step 4: D-Fructose 1,6-bisphosphate => D-Fructose 6-phosphate. D-Fructose 1,6-bisphosphate + H2O <=> D-Fructose 6-phosphate + Orthophosphate (R00762, EC 3.1.3.11). Catalysed by fructose-1,6-bisphosphatase I: fbp (HFX_1512).

## Further reactions
5-Formyl-5,6,7,8-tetrahydromethanopterin <=> 5,10-Methenyltetrahydromethanopterin. 5,10-Methenyltetrahydromethanopterin + H2O <=> 5-Formyl-5,6,7,8-tetrahydromethanopterin + H+ (R03464, EC 3.5.4.27). Catalysed by methenyltetrahydromethanopterin cyclohydrolase: HFX_2599.
5,10-Methylenetetrahydromethanopterin => 5-Methyl-5,6,7,8-tetrahydromethanopterin. 5,10-Methylenetetrahydromethanopterin + Reduced coenzyme F420 <=> 5-Methyl-5,6,7,8-tetrahydromethanopterin + Coenzyme F420 (R04464, EC 1.5.98.2). Catalysed by 5,10-methylenetetrahydromethanopterin reductase: mer (HFX_2030).
Acetate <=> Acetyl-CoA. ATP + Acetate + CoA <=> AMP + Diphosphate + Acetyl-CoA (R00235, EC 6.2.1.1). Catalysed by acetyl-CoA synthetase: acs (HFX_0870), acs (HFX_1242), acs (HFX_1643), acs4 (HFX_2150), acs (HFX_5129), acs (HFX_5131).
L-Tyrosine => Tyramine. L-Tyrosine <=> Tyramine + CO2 (R00736, EC 4.1.1.25). Catalysed by tyrosine decarboxylase / aspartate 1-decarboxylase: HFX_0780.
(2R)-O-Phospho-3-sulfolactate => (2R)-3-Sulfolactate. (2R)-O-Phospho-3-sulfolactate + H2O <=> (2R)-3-Sulfolactate + Orthophosphate (R05789, EC 3.1.3.71). Catalysed by 2-phosphosulfolactate phosphatase: HFX_0565.
(2R)-3-Sulfolactate => 3-Sulfopyruvate. (2R)-3-Sulfolactate + NAD+ <=> 3-Sulfopyruvate + NADH + H+ (R07136, EC 1.1.1.37). Catalysed by malate dehydrogenase: mdhA.
L-Serine => 5,10-Methylenetetrahydromethanopterin. L-Serine + 5,6,7,8-Tetrahydromethanopterin <=> 5,10-Methylenetetrahydromethanopterin + Glycine + H2O (R09099, EC 2.1.2.1). Catalysed by glycine hydroxymethyltransferase: glyA.
2-Phospho-D-glycerate <=> 3-Phospho-D-glycerate (R01518, EC 5.4.2.11, 5.4.2.12). Catalysed by 2,3-bisphosphoglycerate-dependent phosphoglycerate mutase: gpmB (HFX_0123); 2,3-bisphosphoglycerate-independent phosphoglycerate mutase: gpm (HFX_2529); 2,3-bisphosphoglycerate-dependent phosphoglycerate mutase: gpm (HFX_0188).
Phosphoenolpyruvate => Enolpyruvoyl-2-diphospho-5'-guanosine. Phosphoenolpyruvate + GTP <=> Enolpyruvoyl-2-diphospho-5'-guanosine + Diphosphate (R12646, EC 2.7.7.105). Catalysed by 2-phospho-L-lactate/phosphoenolpyruvate guanylyltransferase: HFX_2259.
Enolpyruvoyl-2-diphospho-5'-guanosine + 7,8-Didemethyl-8-hydroxy-5-deazariboflavin => Dehydro coenzyme F420-0. Enolpyruvoyl-2-diphospho-5'-guanosine + 7,8-Didemethyl-8-hydroxy-5-deazariboflavin <=> GMP + Dehydro coenzyme F420-0 (R12648, EC 2.7.8.28). Catalysed by LPPG:FO 2-phospho-L-lactate transferase: HFX_2485.
Acetyl-CoA => Pyruvate. 2 Reduced ferredoxin + Acetyl-CoA + CO2 + 2 H+ <=> 2 Oxidized ferredoxin + Pyruvate + CoA (R01196, EC 1.2.7.1). Catalysed by pyruvate ferredoxin oxidoreductase alpha subunit: porA (HFX_1371); pyruvate ferredoxin oxidoreductase beta subunit: porB (HFX_1370).
Pyruvate => Phosphoenolpyruvate. ATP + Pyruvate + H2O <=> AMP + Phosphoenolpyruvate + Orthophosphate (R00199, EC 2.7.9.2). Catalysed by pyruvate, water dikinase: pps1 (HFX_0782).
Coenzyme F420 => Reduced coenzyme F420. Coenzyme F420 + Hydrogen <=> Reduced coenzyme F420 (R03025, EC 1.12.98.1). Catalysed by coenzyme F420 hydrogenase subunit beta: HFX_6483.

## Compounds on the reference map, across all species
CO2; Pyruvate; Acetyl-CoA; Acetate; Oxaloacetate; Glycine; Glyoxylate; Formate; L-Serine; Formaldehyde; Phosphoenolpyruvate; L-Tyrosine; D-Fructose 6-phosphate; Tetrahydrofolate; Glycerone phosphate; D-Glyceraldehyde 3-phosphate; Methanol; 5,10-Methylenetetrahydrofolate; (S)-Malate; Hydroxypyruvate; Glycerone; 3-Phospho-D-glycerate; D-Ribulose 5-phosphate; Methylamine; Acetyl phosphate; D-Xylulose 5-phosphate; CO; D-Glycerate; 2-Oxoadipate; D-Fructose 1,6-bisphosphate; Tyramine; Dimethylamine; Trimethylamine; Sulfoacetaldehyde; 2-Phospho-D-glycerate; Methanofuran; Coenzyme F420; Formylmethanofuran; O-Phospho-L-serine; S-Formylglutathione; N-Methyl-L-glutamate; Reduced coenzyme F420; Trimethylamine N-oxide; 5,6,7,8-Tetrahydromethanopterin; 5-Formyl-5,6,7,8-tetrahydromethanopterin; Methane; 3-Phosphonooxypyruvate; Coenzyme M; 2-(Methylthio)ethanesulfonate; 5,10-Methenyltetrahydromethanopterin; L-Malyl-CoA; 5,10-Methylenetetrahydromethanopterin; 5-Methyl-5,6,7,8-tetrahydromethanopterin; Coenzyme B; 5-Amino-6-(1-D-ribitylamino)uracil; Coenzyme M 7-mercaptoheptanoylthreonine-phosphate heterodisulfide; 3-Sulfopyruvate; D-arabino-Hex-3-ulose 6-phosphate; (2R)-O-Phospho-3-sulfolactate; (2R)-3-Sulfolactate; S-(Hydroxymethyl)glutathione; (R)-(Homo)2-citrate; 2-Oxopimelate; 2-Oxosuberate; 7-Oxoheptanoic acid; 7-Mercaptoheptanoic acid; 7-Mercaptoheptanoylthreonine; (-)-threo-Iso(homo)2-citrate; (R)-(Homo)3-citrate; (-)-threo-Iso(homo)3-citrate; 5-Methyl-H4SPT; Tetrahydrosarcinapterin; Coenzyme F420-3; Coenzyme F420-1; Coenzyme F420-0; 7,8-Didemethyl-8-hydroxy-5-deazariboflavin; (2S)-Lactyl-2-diphospho-5'-guanosine; (2S)-2-Phospholactate; cis-(Homo)2-aconitate; cis-(Homo)3-aconitate; gamma-Glutamyltyramine; (5-Formylfuran-3-yl)methyl phosphate; [5-(Aminomethyl)furan-3-yl]methyl phosphate; [5-(Aminomethyl)furan-3-yl]methyl diphosphate; (4-{4-[2-(gamma-L-Glutamylamino)ethyl]phenoxymethyl}furan-2-yl)methanamine; 5-Amino-5-(4-hydroxybenzyl)-6-(D-ribitylimino)-5,6-dihydrouracil; Dehydro coenzyme F420-0; Enolpyruvoyl-2-diphospho-5'-guanosine

This pathway is Methane metabolism - Haloferax mediterranei.
KEGG pathway hme00680
Class: Metabolism > Energy metabolism

Methane is metabolized principally by methanotrophs and methanogens in the global carbon cycle. Methanotrophs consume methane as the only source of carbon, while methanogens produce methane as a metabolic byproduct. Methylotrophs, which are microorganisms that can obtain energy for growth by oxidizing one-carbon compounds, such as methanol and methane, are situated between methanotrophs and methanogens. Methanogens can obtain energy for growth by converting a limited number of substrates to methane under anaerobic conditions. Three types of methanogenic pathways are known: CO2 to methane, methanol to methane, and acetate to methane. Methanogens use 2-mercaptoethanesulfonate (CoM; coenzyme M) as the terminal methyl carrier in methanogenesis and have four enzymes for CoM biosynthesis. Coenzyme B-Coenzyme M heterodisulfide reductase (Hdr), requiring for the final reaction steps of methanogenic pathway, is divided into two types: cytoplasmic HdrABC in most methanogens and membrane-bound HdrED in Methanosarcina species. In methanotrophs and methyltrophs methane is oxidized to form formaldehyde, which is at the diverging point for further oxidation to CO2 for energy source and assimilation for biosynthesis. There are three pathways that convert formaldehyde to C2 or C3 compounds: serine pathway, ribulose monophosphate pathway, and xylulose monophosphate pathway. The first two pathways are found in prokaryotes and the third is found in yeast. As a special case of methylotrophs, various amines can be used as carbon sources in trimethylamine metabolism.

## Modules complete in this genome
F420 biosynthesis, archaea (M00378)

## Related pathways
Glycolysis / Gluconeogenesis; Pentose phosphate pathway; Glycine, serine and threonine metabolism; Lysine biosynthesis; Glyoxylate and dicarboxylate metabolism; Other carbon fixation pathways; Riboflavin metabolism; Folate biosynthesis; Nitrogen metabolism; Sulfur metabolism
